Organism: Carboxydocella thermautotrophica. Proteins placed by automatic annotation (unreviewed entries).

Sub-pathway: 7,8-diaminononanoate from 8-amino-7-oxononanoate (SAM route)
Step 1 of 1: adenosylmethionine--8-amino-7-oxononanoate transaminase (EC 2.6.1.62). Genes: bioA (CFE_1509, A0A2R4N0V5)
  (8S)-8-amino-7-oxononanoate + S-adenosyl-L-methionine = S-adenosyl-4-methylsulfanyl-2-oxobutanoate + (7R,8S)-7,8-diammoniononanoate [RHEA:16861]

Sub-pathway: biotin from 7,8-diaminononanoate
Step 1 of 2: dethiobiotin synthase (EC 6.3.3.3). Genes: bioD (CFE_1507, A0A2R4N0P9)
  (7R,8S)-7,8-diammoniononanoate + CO2 + ATP = (4R,5S)-dethiobiotin + ADP + phosphate + 3 H(+) [RHEA:15805]
Step 2 of 2: biotin synthase (EC 2.8.1.6). Genes: bioB (CFE_1511, A0A2R4N0Y6)
  (4R,5S)-dethiobiotin + (sulfur carrier)-SH + 2 reduced [2Fe-2S]-[ferredoxin] + 2 S-adenosyl-L-methionine = (sulfur carrier)-H + biotin + 2 5'-deoxyadenosine + 2 L-methionine + 2 oxidized [2Fe-2S]-[ferredoxin] [RHEA:22060]

Not placed at a step:
Member: 8-amino-7-oxononanoate synthase (EC 2.3.1.47). Genes: CFE_1508 (A0A2R4N0P4)
  6-carboxyhexanoyl-[ACP] + L-alanine + H(+) = (8S)-8-amino-7-oxononanoate + holo-[ACP] + CO2 [RHEA:42288]

Pathway: biotin biosynthesis (cofactor biosynthesis) in Carboxydocella thermautotrophica.
